Organism: Paramicrobacterium agarici. Proteins placed by automatic annotation (unreviewed entries).

Other members. Genes: ATJ78_2641 (A0A2A9DYI4)

Pathway: glycosylphosphatidylinositol-anchor biosynthesis (glycolipid biosynthesis) in Paramicrobacterium agarici.
